Chlorocyclohexane and chlorobenzene degradation in Corynebacterium canis
Subsystem of 679663.3 (emmamglass/ProbioticsAndWomensHealth), a genome-scale metabolic model of Corynebacterium canis. It holds 10 reactions and 4 genes.
The model file names no subsystems; reactions are grouped by the subsystem or pathway that their identifiers have in BiGG, VMH, KEGG or MetaCyc, so a group may be only a fragment of its pathway.
The model names genes by KEGG entries, such as bsia:CWD84_19015. These are probably homologs, not this organism's own genes.

1. Chloroacetic acid halidohydrolase (rxn03599_c), EC 3.8.1.2, 3.8.1.3
   Chloroacetic acid + H2O ⇌ Cl- + H+ + Glycolate  (cytosol)
   Genes: bsia:CWD84_19015

2. LINB2-RXN (rxn20041_c), EC 3.8.1.5
   2,4,5-Trichloro-2,5-cyclohexadiene-1-ol + H2O ⇌ 2,5-Dichloro-2,5-cyclohexadiene-1,4-diol + H+ + Cl-  (cytosol)
   Genes: dia:Dtpsy_1592

3. 1,3,4,6-Tetrachloro-1,4-cyclohexadiene chlorohydrolase (rxn20040_c), EC 3.8.1.5
   1,3,4,6-Tetrachloro-1,4-cyclohexadiene + H2O ⇌ H+ + Cl- + 2,4,5-Trichloro-2,5-cyclohexadiene-1-ol  (cytosol)
   Genes: dia:Dtpsy_1592

4. beta-hexachlorocyclohexane halidohydrolase (rxn07484_c), EC 3.8.1.5
   beta-BHC + H2O ⇌ beta-2,3,4,5,6-Pentachlorocyclohexanol + H+ + Cl-  (cytosol)
   Genes: dia:Dtpsy_1592

5. beta-2,3,4,5,6-Pentachlorocyclohexanol halidohydrolase (rxn07485_c), EC 3.8.1.5
   H2O + beta-2,3,4,5,6-Pentachlorocyclohexanol ⇌ beta-2,3,5,6-Tetrachloro-1,4-cyclohexanediol + H+ + Cl-  (cytosol)
   Genes: dia:Dtpsy_1592

6. 4-carboxymethylenebut-2-en-4-olide lactonohydrolase (rxn38509_c), EC 3.1.1.45
   trans-4-Carboxymethylenebut-2-en-4-olide + H2O ⇌ Maleylacetate + H+  (cytosol)
   Genes: dpg:DESPIGER_0862 or llu:AKJ09_01258

7. 4-Carboxymethylenebut-2-en-4-olide lactonohydrolase (rxn38059_c), EC 3.1.1.45
   4-Carboxymethylenebut-2-en-4-olide + H2O ⇌ H+ + Maleylacetate  (cytosol)
   Genes: dpg:DESPIGER_0862 or llu:AKJ09_01258

8. 4-carboxymethylenebut-2-en-4-olide lactonohydrolase (rxn04650_c), EC 3.1.1.45
   2,5-Dichloro-carboxymethylenebut-2-en-4-olide + H2O → 2,5-Dichloro-4-oxohex-2-enedioate + H+  (cytosol)
   Genes: dpg:DESPIGER_0862 or llu:AKJ09_01258

9. 2,3,5-trichlorodienelactone lactonohydrolase (rxn15998_c), EC 3.1.1.45
   2,3,5-Trichlorodienelactone + H2O → 2,3,5-Trichloromaleylacetate + H+  (cytosol)
   Genes: dpg:DESPIGER_0862 or llu:AKJ09_01258

10. Protoanemonin lactonohydrolase (rxn03800_c), EC 3.1.1.45
   Protoanemonin + H2O ⇌ cis-Acetylacrylate + H+  (cytosol)
   Genes: dpg:DESPIGER_0862 or llu:AKJ09_01258

Genes: bsia:CWD84_19015, dia:Dtpsy_1592, dpg:DESPIGER_0862, llu:AKJ09_01258